Redox homeostasis > thiol-based redox regulation > methionine sulfoxide reductase activities
Vaccinium macrocarpon, MapMan bin assignment (PLAZA 5.0)

Identifier: 10.4.4
Parent bin: Redox homeostasis > thiol-based redox regulation
Child terms with annotated genes: Redox homeostasis > thiol-based redox regulation > methionine sulfoxide reductase activities > methionine S-enantiomer sulfoxide reductase (MsrA) (4); Redox homeostasis > thiol-based redox regulation > methionine sulfoxide reductase activities > methionine R-enantiomer sulfoxide reductase (MsrB) (3)

Redox homeostasis > thiol-based redox regulation > methionine sulfoxide reductase activities > methionine S-enantiomer sulfoxide reductase (MsrA) (4):
- vmacro06844
- vmacro09928
- vmacro16692
- vmacro18419

Redox homeostasis > thiol-based redox regulation > methionine sulfoxide reductase activities > methionine R-enantiomer sulfoxide reductase (MsrB) (3):
- vmacro19589
- vmacro08241
- vmacro11985
